# Purine metabolism - Qipengyuania aurantiaca
KEGG pathway qar00230
Organism: Qipengyuania aurantiaca (Prokaryotes > Bacteria > Alphaproteobacteria > Qipengyuania)
Derived from the reference map by orthology, which does not show that the pathway is active here.
Only part of this genome's gene assignments is listed here.
Class: Metabolism > Nucleotide metabolism

De novo purine biosynthesis, PRPP + glutamine => IMP (module M00048, complete in this genome):
1) 5-Phospho-alpha-D-ribose 1-diphosphate + L-Glutamine => 5-Phosphoribosylamine. 5-Phosphoribosylamine + Diphosphate + L-Glutamate <=> L-Glutamine + 5-Phospho-alpha-D-ribose 1-diphosphate + H2O (R01072, EC 2.4.2.14). Catalysed by amidophosphoribosyltransferase: purF (K3148_13020).
2) 5-Phosphoribosylamine => 5'-Phosphoribosylglycinamide. ATP + 5-Phosphoribosylamine + Glycine <=> ADP + Orthophosphate + 5'-Phosphoribosylglycinamide (R04144, EC 6.3.4.13). Catalysed by phosphoribosylamine---glycine ligase: purD (K3148_05640).
3) 5'-Phosphoribosylglycinamide => 5'-Phosphoribosyl-N-formylglycinamide. Formate + ATP + 5'-Phosphoribosylglycinamide <=> ADP + Orthophosphate + 5'-Phosphoribosyl-N-formylglycinamide (R06974, EC 6.3.1.21). Catalysed by phosphoribosylglycinamide formyltransferase 2: purT (K3148_07035).
4) 5'-Phosphoribosyl-N-formylglycinamide => 2-(Formamido)-N1-(5'-phosphoribosyl)acetamidine. ATP + 5'-Phosphoribosyl-N-formylglycinamide + L-Glutamine + H2O <=> ADP + Orthophosphate + 2-(Formamido)-N1-(5'-phosphoribosyl)acetamidine + L-Glutamate (R04463, EC 6.3.5.3). Catalysed by phosphoribosylformylglycinamidine synthase subunit PurS: purS (K3148_09555); phosphoribosylformylglycinamidine synthase subunit PurQ / glutaminase: purQ (K3148_09550); phosphoribosylformylglycinamidine synthase subunit PurL: purL (K3148_13680).
5) 2-(Formamido)-N1-(5'-phosphoribosyl)acetamidine => Aminoimidazole ribotide. ATP + 2-(Formamido)-N1-(5'-phosphoribosyl)acetamidine <=> ADP + Orthophosphate + Aminoimidazole ribotide (R04208, EC 6.3.3.1). Catalysed by phosphoribosylformylglycinamidine cyclo-ligase: purM (K3148_01120).
6) Aminoimidazole ribotide => 5-Carboxyamino-1-(5-phospho-D-ribosyl)imidazole. ATP + Aminoimidazole ribotide + HCO3- <=> ADP + Orthophosphate + 5-Carboxyamino-1-(5-phospho-D-ribosyl)imidazole (R07404, EC 6.3.4.18). Catalysed by 5-(carboxyamino)imidazole ribonucleotide synthase: K3148_04930.
7) 5-Carboxyamino-1-(5-phospho-D-ribosyl)imidazole <=> 1-(5-Phospho-D-ribosyl)-5-amino-4-imidazolecarboxylate (R07405, EC 5.4.99.18). Catalysed by 5-(carboxyamino)imidazole ribonucleotide mutase: purE (K3148_04925).
8) 1-(5-Phospho-D-ribosyl)-5-amino-4-imidazolecarboxylate <=> 1-(5'-Phosphoribosyl)-5-amino-4-(N-succinocarboxamide)-imidazole. ATP + 1-(5-Phospho-D-ribosyl)-5-amino-4-imidazolecarboxylate + L-Aspartate <=> ADP + Orthophosphate + 1-(5'-Phosphoribosyl)-5-amino-4-(N-succinocarboxamide)-imidazole (R04591, EC 6.3.2.6). Catalysed by phosphoribosylaminoimidazole-succinocarboxamide synthase: K3148_09580.
9) 1-(5'-Phosphoribosyl)-5-amino-4-(N-succinocarboxamide)-imidazole <=> 1-(5'-Phosphoribosyl)-5-amino-4-imidazolecarboxamide. 1-(5'-Phosphoribosyl)-5-amino-4-(N-succinocarboxamide)-imidazole <=> Fumarate + 1-(5'-Phosphoribosyl)-5-amino-4-imidazolecarboxamide (R04559, EC 4.3.2.2). Catalysed by adenylosuccinate lyase: purB (K3148_13575).
10) 1-(5'-Phosphoribosyl)-5-amino-4-imidazolecarboxamide => 1-(5'-Phosphoribosyl)-5-formamido-4-imidazolecarboxamide. 10-Formyltetrahydrofolate + 1-(5'-Phosphoribosyl)-5-amino-4-imidazolecarboxamide <=> Tetrahydrofolate + 1-(5'-Phosphoribosyl)-5-formamido-4-imidazolecarboxamide (R04560, EC 2.1.2.3). Catalysed by phosphoribosylaminoimidazolecarboxamide formyltransferase / IMP cyclohydrolase: purH (K3148_05795).
11) 1-(5'-Phosphoribosyl)-5-formamido-4-imidazolecarboxamide <=> IMP. IMP + H2O <=> 1-(5'-Phosphoribosyl)-5-formamido-4-imidazolecarboxamide (R01127, EC 3.5.4.10). Catalysed by phosphoribosylaminoimidazolecarboxamide formyltransferase / IMP cyclohydrolase: purH.

Adenine ribonucleotide degradation, AMP => Urate (module M00958, complete in this genome):
1) AMP => IMP. Reaction R00181.
2) IMP => Inosine. IMP + H2O <=> Inosine + Orthophosphate (R01126, EC 3.1.3.5). Catalysed by 5'/3'-nucleotidase: surE (K3148_02490).
3) From the substrate of step 1: AMP => Adenosine. AMP + H2O <=> Adenosine + Orthophosphate (R00183, EC 3.1.3.5). Catalysed by 5'/3'-nucleotidase: surE.
4) Adenosine => Inosine. Adenosine + H2O <=> Inosine + Ammonia (R01560, EC 3.5.4.4). Catalysed by purine-nucleoside/S-methyl-5'-thioadenosine phosphorylase / adenosine deaminase: pgeF (K3148_04865).
5) Inosine <=> Hypoxanthine. Inosine + Orthophosphate <=> Hypoxanthine + alpha-D-Ribose 1-phosphate (R01863, EC 2.4.2.1). Catalysed by purine-nucleoside/S-methyl-5'-thioadenosine phosphorylase / adenosine deaminase: pgeF.
6) Hypoxanthine => Xanthine. Hypoxanthine + NAD+ + H2O <=> Xanthine + NADH + H+ (R01768, EC 1.17.1.4). Catalysed by xanthine dehydrogenase YagR molybdenum-binding subunit: K3148_00390; xanthine dehydrogenase YagS FAD-binding subunit: K3148_00395; xanthine dehydrogenase YagT iron-sulfur-binding subunit: K3148_00400.
7) Xanthine => Urate. Xanthine + NAD+ + H2O <=> Urate + NADH + H+ (R02103, EC 1.17.1.4). Catalysed by xanthine dehydrogenase YagR molybdenum-binding subunit: K3148_00390; xanthine dehydrogenase YagS FAD-binding subunit: K3148_00395; xanthine dehydrogenase YagT iron-sulfur-binding subunit: K3148_00400.

Guanine ribonucleotide biosynthesis, IMP => GDP,GTP (module M00050, complete in this genome):
1) IMP => Xanthosine 5'-phosphate. IMP + NAD+ + H2O <=> Xanthosine 5'-phosphate + NADH + H+ (R01130, EC 1.1.1.205). Catalysed by IMP dehydrogenase: guaB (K3148_13095).
2) Xanthosine 5'-phosphate => GMP. ATP + Xanthosine 5'-phosphate + Ammonia <=> AMP + Diphosphate + GMP (R01230, EC 6.3.5.2). Catalysed by GMP synthase (glutamine-hydrolysing): guaA (K3148_06410). Alternatively: ATP + Xanthosine 5'-phosphate + L-Glutamine + H2O <=> AMP + Diphosphate + GMP + L-Glutamate (R01231, EC 6.3.5.2). Catalysed by GMP synthase (glutamine-hydrolysing): guaA.
3) GMP <=> GDP. ATP + GMP <=> ADP + GDP (R00332, EC 2.7.4.8). Catalysed by guanylate kinase: gmk (K3148_03295).
4) GDP <=> GTP. ATP + GDP <=> ADP + GTP (R00330, EC 2.7.4.6). Catalysed by nucleoside-diphosphate kinase: ndk (K3148_01145).

Adenine ribonucleotide biosynthesis, IMP => ADP,ATP (module M00049, complete in this genome):
1) IMP => N6-(1,2-Dicarboxyethyl)-AMP. GTP + IMP + L-Aspartate <=> GDP + Orthophosphate + N6-(1,2-Dicarboxyethyl)-AMP (R01135, EC 6.3.4.4). Catalysed by adenylosuccinate synthase: K3148_02400.
2) N6-(1,2-Dicarboxyethyl)-AMP => AMP. N6-(1,2-Dicarboxyethyl)-AMP <=> Fumarate + AMP (R01083, EC 4.3.2.2). Catalysed by adenylosuccinate lyase: purB.
3) AMP <=> ADP. ATP + AMP <=> 2 ADP (R00127, EC 2.7.4.3). Catalysed by adenylate kinase: K3148_11270.
4) ADP <=> ATP. ATP + NDP <=> ADP + Nucleoside triphosphate (R00331, EC 2.7.4.6). Catalysed by nucleoside-diphosphate kinase: ndk.

Deoxyribonucleotide biosynthesis, ADP/GDP/CDP/UDP => dATP/dGTP/dCTP/dUTP (module M00053, complete in this genome):
1) ADP => dADP. dADP + Thioredoxin disulfide + H2O <=> Thioredoxin + ADP (R02017, EC 1.17.4.1). Catalysed by ribonucleoside-diphosphate reductase alpha chain: K3148_06485; ribonucleoside-diphosphate reductase beta chain: K3148_06510.
2) dADP <=> dATP. ATP + dADP <=> ADP + dATP (R01137, EC 2.7.4.6). Catalysed by nucleoside-diphosphate kinase: ndk.
3) New starting compound: GDP => dGDP. dGDP + Thioredoxin disulfide + H2O <=> GDP + Thioredoxin (R02019, EC 1.17.4.1). Catalysed by ribonucleoside-diphosphate reductase alpha chain: K3148_06485; ribonucleoside-diphosphate reductase beta chain: K3148_06510.
4) dGDP <=> dGTP. ATP + dGDP <=> ADP + dGTP (R01857, EC 2.7.4.6). Catalysed by nucleoside-diphosphate kinase: ndk.
5) New starting compound: CDP => dCDP. dCDP + Thioredoxin disulfide + H2O <=> Thioredoxin + CDP (R02024, EC 1.17.4.1). Catalysed by ribonucleoside-diphosphate reductase alpha chain: K3148_06485; ribonucleoside-diphosphate reductase beta chain: K3148_06510.
6) dCDP => dCTP. ATP + dCDP <=> ADP + dCTP (R02326, EC 2.7.4.6). Catalysed by nucleoside-diphosphate kinase: ndk.
7) New starting compound: UDP => dUDP. dUDP + Thioredoxin disulfide + H2O <=> Thioredoxin + UDP (R02018, EC 1.17.4.1). Catalysed by ribonucleoside-diphosphate reductase alpha chain: K3148_06485; ribonucleoside-diphosphate reductase beta chain: K3148_06510.
8) dUDP => dUTP. ATP + dUDP <=> ADP + dUTP (R02331, EC 2.7.4.6). Catalysed by nucleoside-diphosphate kinase: ndk.

Guanine ribonucleotide degradation, GMP => Urate (module M00959, partly present):
1) GMP => Guanosine. GMP + H2O <=> Guanosine + Orthophosphate (R01227, EC 3.1.3.5). Catalysed by 5'/3'-nucleotidase: surE.
2) Guanosine <=> Guanine. Guanosine + Orthophosphate <=> Guanine + alpha-D-Ribose 1-phosphate (R02147, EC 2.4.2.1). Catalysed by purine-nucleoside/S-methyl-5'-thioadenosine phosphorylase / adenosine deaminase: pgeF.
3) Guanine => Xanthine. Reaction R01676.
4) Xanthine => Urate. Reaction R02103 (K3148_00390, K3148_00395, K3148_00400), as in step 7 of module M00958.

Further reactions:
* D-Ribose 5-phosphate => 5-Phospho-alpha-D-ribose 1-diphosphate. ATP + D-Ribose 5-phosphate <=> AMP + 5-Phospho-alpha-D-ribose 1-diphosphate (R01049, EC 2.7.6.1). Catalysed by ribose-phosphate pyrophosphokinase: K3148_04730.
* 1-(5'-Phosphoribosyl)-5-amino-4-imidazolecarboxamide <=> 5-Amino-4-imidazolecarboxyamide. 1-(5'-Phosphoribosyl)-5-amino-4-imidazolecarboxamide + Diphosphate <=> 5-Amino-4-imidazolecarboxyamide + 5-Phospho-alpha-D-ribose 1-diphosphate (R04378, EC 2.4.2.7). Catalysed by adenine phosphoribosyltransferase: K3148_04845.
* AMP => Adenine. AMP + H2O <=> Adenine + D-Ribose 5-phosphate (R00182, EC 3.2.2.4). Catalysed by AMP nucleosidase: K3148_13360.
* dAMP <=> dADP. ATP + dAMP <=> ADP + dADP (R01547, EC 2.7.4.3). Catalysed by adenylate kinase: K3148_11270.
* dAMP <=> Deoxyadenosine. dAMP + H2O <=> Deoxyadenosine + Orthophosphate (R02088, EC 3.1.3.5). Catalysed by 5'/3'-nucleotidase: surE.
* AMP <=> Adenine. AMP + Diphosphate <=> Adenine + 5-Phospho-alpha-D-ribose 1-diphosphate (R00190, EC 2.4.2.7). Catalysed by adenine phosphoribosyltransferase: K3148_04845.
* Adenosine <=> Adenine. Adenosine + Orthophosphate <=> Adenine + alpha-D-Ribose 1-phosphate (R01561, EC 2.4.2.1). Catalysed by purine-nucleoside/S-methyl-5'-thioadenosine phosphorylase / adenosine deaminase: pgeF.
* Xanthosine 5'-phosphate => Xanthosine. Xanthosine 5'-phosphate + H2O <=> Xanthosine + Orthophosphate (R02719, EC 3.1.3.5). Catalysed by 5'/3'-nucleotidase: surE.
* ATP => AMP. ATP + H2O <=> AMP + Diphosphate (R00087, EC 3.6.1.9). Catalysed by nucleoside triphosphate diphosphatase: mazG (K3148_12375).
* dGTP => dGMP. dGTP + H2O <=> dGMP + Diphosphate (R01855, EC 3.6.1.-). Catalysed by XTP/dITP diphosphohydrolase: rdgB (K3148_12190).
* dGMP <=> Deoxyguanosine. dGMP + H2O <=> Deoxyguanosine + Orthophosphate (R01968, EC 3.1.3.5). Catalysed by 5'/3'-nucleotidase: surE.
* dGMP <=> dGDP. ATP + dGMP <=> ADP + dGDP (R02090, EC 2.7.4.8). Catalysed by guanylate kinase: gmk.
* N6-Succino-2-amino-2'-deoxyadenylate => dZMP. N6-Succino-2-amino-2'-deoxyadenylate <=> dZMP + Fumarate (R12851, EC 4.3.2.2). Catalysed by adenylosuccinate lyase: purB.
* dZMP => dZDP. dZMP + ATP <=> dZDP + ADP (R12852, EC 2.7.4.8). Catalysed by guanylate kinase: gmk.
* dZDP => dZTP. dZDP + ATP <=> dZTP + ADP (R12853, EC 2.7.4.6). Catalysed by nucleoside-diphosphate kinase: ndk.
* dGTP => Deoxyguanosine. dGTP + H2O <=> Deoxyguanosine + Triphosphate (R01856, EC 3.1.5.1). Catalysed by dGTPase: K3148_09490.
* GTP => GMP. GTP + H2O <=> GMP + Diphosphate (R00426, EC 3.6.1.9). Catalysed by nucleoside triphosphate diphosphatase: mazG.
* GTP => Guanosine 3'-diphosphate 5'-triphosphate. ATP + GTP <=> AMP + Guanosine 3'-diphosphate 5'-triphosphate (R00429, EC 2.7.6.5). Catalysed by GTP diphosphokinase / guanosine-3',5'-bis(diphosphate) 3'-diphosphatase: K3148_03125.
* Guanosine 3'-diphosphate 5'-triphosphate <=> Guanosine 3',5'-bis(diphosphate). Guanosine 3'-diphosphate 5'-triphosphate + H2O <=> Guanosine 3',5'-bis(diphosphate) + Orthophosphate (R03409, EC 3.6.1.11, 3.6.1.40). Catalysed by exopolyphosphatase / guanosine-5'-triphosphate,3'-diphosphate pyrophosphatase: K3148_00440, K3148_03515.
* Guanosine 3',5'-bis(diphosphate) <=> GDP. Guanosine 3',5'-bis(diphosphate) + H2O <=> GDP + Diphosphate (R00336, EC 3.1.7.2). Catalysed by GTP diphosphokinase / guanosine-3',5'-bis(diphosphate) 3'-diphosphatase: K3148_03125.
* IDP <=> ITP. ATP + IDP <=> ADP + ITP (R00722, EC 2.7.4.6). Catalysed by nucleoside-diphosphate kinase: ndk.
* ITP => IMP. ITP + H2O <=> IMP + Diphosphate (R00720, EC 3.6.1.66). Catalysed by XTP/dITP diphosphohydrolase: rdgB; nucleoside triphosphate diphosphatase: mazG.
* ADP-ribose => D-Ribose 5-phosphate. ADP-ribose + H2O <=> AMP + D-Ribose 5-phosphate (R01054, EC 3.6.1.13, 3.6.1.-). Catalysed by ADP-ribose diphosphatase: K3148_01250.
* XTP => Xanthosine 5'-phosphate. XTP + H2O <=> Xanthosine 5'-phosphate + Diphosphate (R02720, EC 3.6.1.66). Catalysed by XTP/dITP diphosphohydrolase: rdgB.
* dIDP <=> dITP. ATP + dIDP <=> ADP + dITP (R03530, EC 2.7.4.6). Catalysed by nucleoside-diphosphate kinase: ndk.
* dITP => 2'-Deoxyinosine 5'-phosphate. dITP + H2O <=> 2'-Deoxyinosine 5'-phosphate + Diphosphate (R03531, EC 3.6.1.66). Catalysed by XTP/dITP diphosphohydrolase: rdgB.
* 3'-AMP => Adenosine. 3'-AMP + H2O <=> Adenosine + Orthophosphate (R01562, EC 3.1.3.6). Catalysed by 5'/3'-nucleotidase: surE.
* Guanosine 3'-phosphate => Guanosine. Guanosine 3'-phosphate + H2O <=> Guanosine + Orthophosphate (R02148, EC 3.1.3.6). Catalysed by 5'/3'-nucleotidase: surE.
* Sulfate => Adenylyl sulfate. ATP + Sulfate <=> Diphosphate + Adenylyl sulfate (R00529, EC 2.7.7.4). Catalysed by bifunctional enzyme CysN/CysC: cysN (K3148_01510); sulfate adenylyltransferase subunit 2: cysD (K3148_01515).
* Adenylyl sulfate => 3'-Phosphoadenylyl sulfate. ATP + Adenylyl sulfate <=> ADP + 3'-Phosphoadenylyl sulfate (R00509, EC 2.7.1.25). Catalysed by bifunctional enzyme CysN/CysC: cysN.

Modules complete in this genome:
* De novo purine biosynthesis, PRPP + glutamine => IMP (M00048)
* Adenine ribonucleotide biosynthesis, IMP => ADP,ATP (M00049)
* Guanine ribonucleotide biosynthesis, IMP => GDP,GTP (M00050)
* Deoxyribonucleotide biosynthesis, ADP/GDP/CDP/UDP => dATP/dGTP/dCTP/dUTP (M00053)
* PRPP biosynthesis, ribose-5P => PRPP (M00005)
* Adenine ribonucleotide degradation, AMP => Urate (M00958)
